Organism: Ricinus communis
Source: PlantRegMap
Method: promoter motif matches that lie in conserved elements or pass the FunTFBS conservation filter

Targets with a functional binding site (FunTFBS) (1):
29726.t000164

Targets with a motif in a conserved element (8):
28067.t000003, 28986.t000003, 29633.t000032, 29929.t000082, 30064.t000024, 30073.t000001, 30174.t000005, 30190.t000213

Regulon: 30170.t000466 targets
